Adenosylcobalamin biosynthesis in Leeuwenhoekiella aestuarii

Class: Cofactor biosynthesis. Proteins placed by automatic annotation (unreviewed entries).

Sub-pathway: adenosylcobalamin from cob(II)yrinate a,c-diamide
Step 2 of 7: corrinoid adenosyltransferase (EC 2.5.1.17). Genes: DSM04_10534 (A0A4Q0NSI5)
  2 cob(II)yrinate a,c diamide + reduced [electron-transfer flavoprotein] + 2 ATP = 2 adenosylcob(III)yrinate a,c-diamide + 2 triphosphate + oxidized [electron-transfer flavoprotein] + 3 H(+) [RHEA:11528]
  2 cob(II)alamin + reduced [electron-transfer flavoprotein] + 2 ATP = 2 adenosylcob(III)alamin + 2 triphosphate + oxidized [electron-transfer flavoprotein] + 3 H(+) [RHEA:28671]
